# Vesicle trafficking > endocytic trafficking > Retromer-mediated protein recycling > Retromer complex > component VPS26

Organism: Fragaria vesca
Source: MapMan bin assignment (PLAZA 5.0)

Genes assigned to this bin (1):
- FvH4_7g32410

Identifier: 22.4.2.1.3
Parent bin: Vesicle trafficking > endocytic trafficking > Retromer-mediated protein recycling > Retromer complex
